One subsystem of EMBL GEMs Chelatococcus sambhunathii DSM 18167, a genome-scale metabolic model of Chelatococcus sambhunathii DSM 18167: 5 reactions and 8 genes.
The model file names no subsystems; reactions are grouped by the subsystem or pathway that their identifiers have in BiGG, VMH, KEGG or MetaCyc, so a group may be only a fragment of its pathway.

- Acetyl-CoA + Glyoxylate + H2O → CoA + H+ + L-Malate in the cytosol. Malate synthase (EC 2.3.3.9), encoded by WP_082464701.1.
- L-Malate + NADP+ → CO2 + NADPH + Pyruvate in the cytosol. Malic enzyme (NADP) (EC 1.1.1.40), encoded by WP_055458122.1 or WP_055460747.1.
- H2O + Diphosphate → H+ + 2 Phosphate in the cytosol. Inorganic diphosphatase (EC 3.6.1.1), encoded by WP_055458134.1 or WP_055460320.1 or WP_055460381.1 or WP_096335181.1.
- H2O + Inorganic triphosphate → H+ + Phosphate + Diphosphate in the cytosol. Inorganic triphosphatase (EC 3.6.1.25), encoded by WP_055458134.1 or WP_055460320.1 or WP_096335181.1.
- ATP + Oxaloacetate → ADP + CO2 + Phosphoenolpyruvate in the cytosol. Phosphoenolpyruvate carboxykinase (EC 4.1.1.49), encoded by WP_055459544.1.

Subsystem: Anaplerotic Reactions